MapMan bin: Nutrient uptake > nitrogen assimilation > ammonium assimilation > glutamine synthetase activities > cytosolic glutamine synthetase (GLN1)
Species: Arabidopsis thaliana
Database: MapMan bin assignment (PLAZA 5.0)
Identifier: 25.1.4.1.1
Parent bin: Nutrient uptake > nitrogen assimilation > ammonium assimilation > glutamine synthetase activities

Genes assigned to this bin (5):
- GLN1;5 (glutamine synthetase 1;5)
- GSR2 (uncharacterized protein)
- GLN1.3 (glutamine synthetase 1.3)
- GLN1;4 (glutamine synthetase 1;4)
- GSR 1 (uncharacterized protein)
